MapMan bin: RNA processing > RNA surveillance > exosome complex > associated co-factor activities > Nuclear Exosome Targeting (NEXT) activation complex > component ZCCHC8
Species: Coffea canephora
Database: MapMan bin assignment (PLAZA 5.0)
Identifier: 16.4.1.2.3.3
Parent bin: RNA processing > RNA surveillance > exosome complex > associated co-factor activities > Nuclear Exosome Targeting (NEXT) activation complex

Genes assigned to this bin (1):
- Cc07_g05010
